Tetrahydrofolate interconversion in Olsenella uli DSM 7084

Class: One-carbon metabolism. Proteins placed by automatic annotation (unreviewed entries).

Member: formate--tetrahydrofolate ligase (EC 6.3.4.3). Genes: fhs (Olsu_0791, E1QZU0)
  (6S)-5,6,7,8-tetrahydrofolate + formate + ATP = (6R)-10-formyltetrahydrofolate + ADP + phosphate [RHEA:20221]
Member: methenyltetrahydrofolate cyclohydrolase (EC 3.5.4.9); methylenetetrahydrofolate dehydrogenase (NADP(+)) (EC 1.5.1.5). Genes: folD (Olsu_0793, E1QZU2)
  (6R)-5,10-methenyltetrahydrofolate + H2O = (6R)-10-formyltetrahydrofolate + H(+) [RHEA:23700]
  (6R)-5,10-methylene-5,6,7,8-tetrahydrofolate + NADP(+) = (6R)-5,10-methenyltetrahydrofolate + NADPH [RHEA:22812]
